# Cell cycle organisation > mitosis and meiosis > chromatin condensation > condensin I/II complex > component CAP-E2/SMC2

Organism: Vanilla planifolia
Source: MapMan bin assignment (PLAZA 5.0)

Genes assigned to this bin (1):
- HPP92_013639

Identifier: 13.3.1.1.2
Parent bin: Cell cycle organisation > mitosis and meiosis > chromatin condensation > condensin I/II complex
